A KEGG organism pathway
Organism: Streptomyces phytohabitans (Prokaryotes > Bacteria > Actinomycetota > Streptomyces)
Derived from the reference map by orthology, which does not show that the pathway is active here.
Only part of this genome's gene assignments is listed here.

[Reactions]
Octadecanoyl-[acyl-carrier protein] => Oleoyl-[acyl-carrier protein]. Octadecanoyl-[acyl-carrier protein] + 2 Reduced ferredoxin + Oxygen + 2 H+ <=> Oleoyl-[acyl-carrier protein] + 2 Oxidized ferredoxin + 2 H2O (R03370, EC 1.14.19.2). Catalysed by acyl-[acyl-carrier protein] desaturase: ABXR15_12195.

This pathway is Biosynthesis of unsaturated fatty acids - Streptomyces phytohabitans.
KEGG pathway spih01040
Class: Metabolism > Lipid metabolism
